Phosphatidylethanolamine biosynthesis in Tibeticola sediminis

Class: Phospholipid metabolism. Proteins placed by automatic annotation (unreviewed entries).

Sub-pathway: phosphatidylethanolamine from CDP-diacylglycerol
Step 2 of 2: phosphatidylserine decarboxylase (EC 4.1.1.65). Genes: psd (EDC62_1441, A0A3N4UAP5)
  a 1,2-diacyl-sn-glycero-3-phospho-L-serine + H(+) = a 1,2-diacyl-sn-glycero-3-phosphoethanolamine + CO2 [RHEA:20828]
